A KEGG organism pathway
Organism: Torulaspora globosa (Eukaryotes > Fungi > Ascomycetes > Saccharomycetes)
The steps and any description are KEGG's general ones. This genome's genes are matched to them by orthology.

Reaction sequence 1 (genes listed for only part of it):
1) Pimeloyl-[acyl-carrier protein] => 8-Amino-7-oxononanoate. Reaction R10124. No gene is listed for this step.
2) New starting compound: Pimeloyl-CoA => 8-Amino-7-oxononanoate. Reaction R03210. No gene is listed for this step.
3) 8-Amino-7-oxononanoate => 7,8-Diaminononanoate. S-Adenosyl-L-methionine + 8-Amino-7-oxononanoate <=> S-Adenosyl-4-methylthio-2-oxobutanoate + 7,8-Diaminononanoate (R03231, EC 2.6.1.62). Catalysed by adenosylmethionine---8-amino-7-oxononanoate aminotransferase: HG536_0A00120, HG536_0D00120, HG536_0E00160.
4) 7,8-Diaminononanoate => Dethiobiotin. ATP + 7,8-Diaminononanoate + CO2 <=> ADP + Orthophosphate + Dethiobiotin (R03182, EC 6.3.3.3). Catalysed by dethiobiotin synthetase: HG536_0E00170.
5) Dethiobiotin => Biotin. Dethiobiotin + Sulfur donor + 2 S-Adenosyl-L-methionine + 2 e- + 2 H+ <=> Biotin + 2 L-Methionine + 2 5'-Deoxyadenosine (R01078, EC 2.8.1.6). Catalysed by biotin synthase: HG536_0F00900.

Further reactions:
Malonyl-[acp] methyl ester => 3-Ketoglutaryl-[acp] methyl ester. Malonyl-[acp] methyl ester + Malonyl-[acyl-carrier protein] <=> 3-Ketoglutaryl-[acp] methyl ester + CO2 + Acyl-carrier protein (R10115, EC 2.3.1.179). Catalysed by 3-oxoacyl-[acyl-carrier-protein] synthase II: HG536_0C04910.
3-Ketoglutaryl-[acp] methyl ester => 3-Hydroxyglutaryl-[acp] methyl ester. 3-Ketoglutaryl-[acp] methyl ester + NADPH + H+ <=> 3-Hydroxyglutaryl-[acp] methyl ester + NADP+ (R10116, EC 1.1.1.100). Catalysed by 3-oxoacyl-[acyl-carrier protein] reductase: HG536_0G01010.
Glutaryl-[acp] methyl ester => 3-Ketopimeloyl-[acp] methyl ester. Glutaryl-[acp] methyl ester + Malonyl-[acyl-carrier protein] <=> 3-Ketopimeloyl-[acp] methyl ester + CO2 + Acyl-carrier protein (R10119, EC 2.3.1.179). Catalysed by 3-oxoacyl-[acyl-carrier-protein] synthase II: HG536_0C04910.
3-Ketopimeloyl-[acp] methyl ester => 3-Hydroxypimeloyl-[acp] methyl ester. 3-Ketopimeloyl-[acp] methyl ester + NADPH + H+ <=> 3-Hydroxypimeloyl-[acp] methyl ester + NADP+ (R10120, EC 1.1.1.100). Catalysed by 3-oxoacyl-[acyl-carrier protein] reductase: HG536_0G01010.
8-Amino-7-(carboxyamino)nonanoate => Dethiobiotin. 8-Amino-7-(carboxyamino)nonanoate + ATP <=> Dethiobiotin + ADP + Orthophosphate (R12934, EC 6.3.3.3). Catalysed by dethiobiotin synthetase: HG536_0E00170.
Biotin => Biotinyl-5'-AMP. ATP + Biotin <=> Diphosphate + Biotinyl-5'-AMP (R01074, EC 6.3.4.10, 6.3.4.11, 6.3.4.15, 6.3.4.9). Catalysed by biotin---protein ligase: HG536_0B04920.
Biotinyl-5'-AMP => Holo-[carboxylase]. Biotinyl-5'-AMP + Apo-[carboxylase] <=> AMP + Holo-[carboxylase] (R05145, EC 6.3.4.10, 6.3.4.11, 6.3.4.15, 6.3.4.9). Catalysed by biotin---protein ligase: HG536_0B04920.

The pathway described above: Biotin metabolism - Torulaspora globosa
KEGG pathway tgb00780
Class: Metabolism > Metabolism of cofactors and vitamins

Biotin (vitamin H or vitamin B7) is the essential cofactor of biotin-dependent carboxylases, such as pyruvate carboxylase and acetyl-CoA carboxylase. Mammals cannot synthesize biotin, while in bacteria, fungi, and plants it is synthesized from pimelate thioester through different pathways. In E. coli and many organisms, pimelate thioester is derived from malonyl-ACP. The pathway starts with the methylation to malonyl-ACP methyl ester, followed by the fatty acid chain elongation cycle to form pimeloyl-ACP methyl ester, which is then demethylated to form pimeloyl-ACP. Pimeloyl-ACP is converted to biotin through the final four steps in the biotin bicyclic ring assembly, which are conserved among biotin-producing organisms. In B. subtilis, biotin is derived from pimeloyl-ACP formed by oxidative cleavage of long-chain acyl-ACPs. Some bacteria synthesize biotin from pimeloyl-CoA derived from pimelate. Biotin is covalently attached to biotin-dependent carboxylase by biotin protein ligase, also known as holocarboxylase synthase in mammals, to form an active holocarboxylase. After degradation of the biotinylated carboxylase into biocytin, it is further degraded by biotinidase to release free biotin, which is recycled in holocarboxylase synthesis. Biotin is catabolized by beta-oxidation of the valeric acid side chain or oxidation of sulfur in the heterocyclic ring.
